One subsystem of EMBL GEMs Ktedonobacter racemifer DSM 44963 SOSP1 21, a genome-scale metabolic model of Ktedonobacter racemifer DSM 44963 SOSP1 21: 36 reactions and 41 genes.
The model file names no subsystems; reactions are grouped by the subsystem or pathway that their identifiers have in BiGG, VMH, KEGG or MetaCyc, so a group may be only a fragment of its pathway.

1. Acetylornithine deacetylase, EC 3.5.1.16
   N2-Acetyl-L-ornithine + H2O => Acetate + Ornithine  (cytosol)
   Genes: WP_083814897.1

2. Ornithine carbamoyltransferase, EC 2.1.3.3
   Carbamoyl phosphate + Ornithine <=> L-Citrulline + H+ + Phosphate  (cytosol)
   Genes: WP_007915209.1

3. Argininosuccinate synthase, EC 6.3.4.5
   L-Aspartate + ATP + L-Citrulline => AMP + N(omega)-(L-Arginino)succinate + H+ + Diphosphate  (cytosol)
   Genes: WP_007907244.1 or WP_007907246.1

4. Argininosuccinate lyase, EC 4.3.2.1
   N(omega)-(L-Arginino)succinate <=> L-Arginine + Fumarate  (cytosol)
   Genes: WP_007907245.1

5. L Arginine pyruvate transaminase, EC 2.6.1.84
   L-Arginine + Pyruvate <=> L-Alanine + 2-Oxoarginine  (cytosol)
   Genes: WP_007912766.1

6. Oxoarginine decarboxylase, EC 4.1.1.75
   H+ + 2-Oxoarginine => CO2 + 4-Guanidinobutanal  (cytosol)
   Genes: WP_007905107.1

7. 4 Guanidinobutanoate, EC 1.2.1.54
   H2O + NAD+ + 4-Guanidinobutanal => 2 H+ + NADH + 4 Guanidinobutanoate  (cytosol)
   Genes: WP_007921433.1

8. 4-Guanidinobutanoate amidinohydrolase, EC 3.5.3.7
   H2O + 4 Guanidinobutanoate => 4-Aminobutanoate + Urea  (cytosol)

9. 4-aminobutyrate transaminase, EC 2.6.1.19
   4-Aminobutanoate + 2-Oxoglutarate => L-Glutamate + Succinic semialdehyde  (cytosol)
   Genes: WP_007906191.1 or WP_007920045.1 or WP_007923456.1

10. N-acetylglutamate synthase, EC 2.3.1.1
   Acetyl-CoA + L-Glutamate => N-Acetyl-L-glutamate + CoA + H+  (cytosol)
   Genes: WP_083814566.1

11. Acetylglutamate kinase, EC 2.7.2.8
   N-Acetyl-L-glutamate + ATP => N-Acetyl-L-glutamyl 5-phosphate + ADP  (cytosol)
   Genes: WP_007903738.1 or WP_007904528.1 or WP_007907336.1 or WP_007910058.1

12. N-acetyl-g-glutamyl-phosphate reductase, EC 1.2.1.38
   N-Acetyl-L-glutamate 5-semialdehyde + NADP+ + Phosphate <=> N-Acetyl-L-glutamyl 5-phosphate + H+ + NADPH  (cytosol)
   Genes: WP_007904529.1 or WP_007907338.1 or WP_083815258.1

13. Acetylornithine transaminase, EC 2.6.1.11
   N2-Acetyl-L-ornithine + 2-Oxoglutarate <=> N-Acetyl-L-glutamate 5-semialdehyde + L-Glutamate  (cytosol)
   Genes: WP_007906191.1 or WP_007907332.1

14. N-acetylornithine deacetylase
   N-Acetyl-L-glutamate 5-semialdehyde + H2O => Acetate + L-Glutamate 5-semialdehyde  (cytosol)
   Genes: WP_083814897.1

15. L-glutamate 5-semialdehyde dehydratase (spontaneous)
   L-Glutamate 5-semialdehyde => 1-Pyrroline-5-carboxylate + H+ + H2O  (cytosol)
   Genes: none (spontaneous)

16. 1-pyrroline-5-carboxylate dehydrogenase, EC 1.5.1.12
   1-Pyrroline-5-carboxylate + 2 H2O + NAD+ => L-Glutamate + H+ + NADH  (cytosol)
   Genes: WP_007910786.1

17. Glutamate 5-kinase, EC 2.7.2.11
   ATP + L-Glutamate => ADP + L-Glutamate 5-phosphate  (cytosol)
   Genes: WP_007920476.1

18. Glutamate-5-semialdehyde dehydrogenase, EC 1.2.1.41
   L-Glutamate 5-phosphate + H+ + NADPH => L-Glutamate 5-semialdehyde + NADP+ + Phosphate  (cytosol)
   Genes: WP_007920477.1

19. 2-keto-4-methylthiobutyrate transamination, EC 2.6.1.5, 2.6.1.57
   L-Glutamate + 2-keto-4-methylthiobutyrate => 2-Oxoglutarate + L-Methionine  (cytosol)
   Genes: WP_007920264.1

20. Ornithine transaminase, EC 2.6.1.13
   2-Oxoglutarate + Ornithine => L-Glutamate + L-Glutamate 5-semialdehyde  (cytosol)
   Genes: WP_007906191.1 or WP_007911164.1

21. Putrescine Transaminase, EC 2.6.1.82
   2-Oxoglutarate + Putrescine => 4-Aminobutanal + L-Glutamate  (cytosol)
   Genes: WP_007911164.1

22. Aminobutyraldehyde dehydrogenase, EC 1.2.1.3
   4-Aminobutanal + H2O + NAD+ => 4-Aminobutanoate + 2 H+ + NADH  (cytosol)
   Genes: WP_007911497.1 or WP_007920049.1

23. Pyrroline-5-carboxylate reductase, EC 1.5.1.2
   1-Pyrroline-5-carboxylate + 2 H+ + NADPH => NADP+ + L-Proline  (cytosol)
   Genes: WP_085954439.1

24. Proline dehydrogenase, EC 1.5.99.8
   FAD + L-Proline => 1-Pyrroline-5-carboxylate + FADH2 + H+  (cytosol)
   Genes: WP_007912236.1

25. Succinate-semialdehyde dehydrogenase (NAD), EC 1.2.1.24
   H2O + NAD+ + Succinic semialdehyde => 2 H+ + NADH + Succinate  (cytosol)
   Genes: WP_007909239.1 or WP_007911223.1

26. Succinate-semialdehyde dehydrogenase (NADP), EC 1.2.1.79
   H2O + NADP+ + Succinic semialdehyde => 2 H+ + NADPH + Succinate  (cytosol)
   Genes: WP_007911223.1 or WP_007921433.1

27. Ornithine cyclodeaminase, EC 4.3.1.12
   Ornithine => Ammonium + L-Proline  (cytosol)
   Genes: WP_007907111.1

28. Adenosylmethionine decarboxylase, EC 4.1.1.50
   S-Adenosyl-L-methionine + H+ => S-Adenosylmethioninamine + CO2  (cytosol)
   Genes: WP_007910412.1

29. Spermidine synthase, EC 2.5.1.16
   S-Adenosylmethioninamine + Putrescine => 5-Methylthioadenosine + H+ + Spermidine  (cytosol)
   Genes: WP_007908187.1 or WP_007923273.1

30. 5  methylthioadenosine phosphorylase, EC 2.4.2.28
   5-Methylthioadenosine + Phosphate => Adenine + 5-Methylthio-5-deoxy-D-ribose 1-phosphate  (cytosol)
   Genes: WP_007909214.1

31. 5-methylthioribose-1-phosphate isomerase, EC 5.3.1.23
   5-Methylthio-5-deoxy-D-ribose 1-phosphate <=> 5-Methylthio-5-deoxy-D-ribulose 1-phosphate  (cytosol)
   Genes: WP_007906235.1 or WP_007911724.1

32. 5-Methylthio-5-deoxy-D-ribulose 1-phosphate dehydratase, EC 4.2.1.109
   5-Methylthio-5-deoxy-D-ribulose 1-phosphate => H2O + 2,3-diketo-5-methylthio-1-phosphopentane  (cytosol)

33. 2,3-diketo-5-methylthio-1-phosphopentane degradation reaction
   H2O + O2 + 2,3-diketo-5-methylthio-1-phosphopentane => Formate + 2 H+ + Phosphate + 2-keto-4-methylthiobutyrate  (cytosol)

34. 2,3-diketo-5-methylthio-1-phosphopentane degradation reaction
   3 H2O + 2 NAD+ + 2,3-diketo-5-methylthio-1-phosphopentane => Formate + 4 H+ + 2 NADH + Phosphate + 2-keto-4-methylthiobutyrate  (cytosol)

35. Agmatinase, EC 3.5.3.11
   Agmatine + H2O => Putrescine + Urea  (cytosol)
   Genes: WP_007910414.1

36. Carbamoyl-phosphate synthase (glutamine-hydrolysing), EC 6.3.5.5
   2 ATP + L-Glutamine + H2O + Bicarbonate => 2 ADP + Carbamoyl phosphate + L-Glutamate + 2 H+ + Phosphate  (cytosol)
   Genes: WP_007905290.1 or (WP_007905290.1 and WP_007905291.1)

Subsystem: Arginine and proline metabolism